Secondary metabolism > phenolics > p-coumaroyl-CoA biosynthesis > p-coumarate:CoA ligase (4CL)
Durio zibethinus, MapMan bin assignment (PLAZA 5.0)

Identifier: 9.2.1.3
Parent bin: Secondary metabolism > phenolics > p-coumaroyl-CoA biosynthesis

Genes assigned to this bin (7):
Duzib192G0682, Duzib192G0703, Duzib128G1832, Duzib177G0230, Duzib235G1393, Duzib150G0098, Duzib160G0899
